Cucsa.312530 targets
Cucumis sativus, PlantRegMap

Method: promoter scan with the factor's binding motif, no further support

Genes with the motif in their promoter (137):
Cucsa.159150 Cucsa.156890 Cucsa.350660 Cucsa.249300 Cucsa.100420 Cucsa.305160 Cucsa.121180 Cucsa.394690 Cucsa.048570 Cucsa.073160 Cucsa.275620 Cucsa.194350 Cucsa.105270 Cucsa.067250 Cucsa.183300 Cucsa.145720 Cucsa.285270 Cucsa.036140 Cucsa.328850 Cucsa.050480 Cucsa.111360 Cucsa.098190 Cucsa.198670 Cucsa.102490 Cucsa.176680
Cucsa.267270 Cucsa.204960 Cucsa.090070 Cucsa.204430 Cucsa.017290 Cucsa.383770 Cucsa.355700 Cucsa.272520 Cucsa.319810 Cucsa.090240 Cucsa.095220 Cucsa.012510 Cucsa.251860 Cucsa.338020 Cucsa.111580 Cucsa.352810 Cucsa.129280 Cucsa.349420 Cucsa.256620 Cucsa.365520 Cucsa.257870 Cucsa.128870 Cucsa.234070 Cucsa.156940 Cucsa.254360
Cucsa.085720 Cucsa.259840 Cucsa.340250 Cucsa.360090 Cucsa.399780 Cucsa.379950 Cucsa.140370 Cucsa.308970 Cucsa.211600 Cucsa.284930 Cucsa.065800 Cucsa.041850 Cucsa.388420 Cucsa.298530 Cucsa.046580 Cucsa.085760 Cucsa.254370 Cucsa.176070 Cucsa.166020 Cucsa.109270 Cucsa.395290 Cucsa.121040 Cucsa.253020 Cucsa.386610 Cucsa.335470
Cucsa.065500 Cucsa.212410 Cucsa.011890 Cucsa.398740 Cucsa.250470 Cucsa.031400 Cucsa.368670 Cucsa.192140 Cucsa.078480 Cucsa.232100 Cucsa.228030 Cucsa.135810 Cucsa.301790 Cucsa.128300 Cucsa.383200 Cucsa.049060 Cucsa.169430 Cucsa.071690 Cucsa.312040 Cucsa.335530 Cucsa.089530 Cucsa.124560 Cucsa.254590 Cucsa.380660 Cucsa.368950
Cucsa.045580 Cucsa.095240 Cucsa.109260 Cucsa.027330 Cucsa.083280 Cucsa.256420 Cucsa.308030 Cucsa.083960 Cucsa.176990 Cucsa.185230 Cucsa.388170 Cucsa.161840 Cucsa.005110 Cucsa.284750 Cucsa.280980 Cucsa.338200 Cucsa.307360 Cucsa.118850 Cucsa.245630 Cucsa.275700 Cucsa.065610 Cucsa.384510 Cucsa.226930 Cucsa.385890 Cucsa.112180
Cucsa.363090 Cucsa.395500 Cucsa.166080 Cucsa.284590 Cucsa.319310 Cucsa.162890 Cucsa.226920 Cucsa.036180 Cucsa.094280 Cucsa.126390 Cucsa.181680 Cucsa.322950
